Organism: Pedobacter aquae. Proteins placed by automatic annotation (unreviewed entries).

Sub-pathway: (S)-tetrahydrodipicolinate from L-aspartate
Step 1 of 4: aspartate kinase (EC 2.7.2.4). Genes: FYC62_07375 (A0A5C0VI58), FYC62_05530 (A0A5C0VJL6)
  L-aspartate + ATP = 4-phospho-L-aspartate + ADP [RHEA:23776]
Step 1 of 4: aspartate kinase (EC 2.7.2.4); homoserine dehydrogenase (EC 1.1.1.3). Genes: thrA (FYC62_15120, A0A5C0VL22)
  L-aspartate + ATP = 4-phospho-L-aspartate + ADP [RHEA:23776]
  L-homoserine + NADP(+) = L-aspartate 4-semialdehyde + NADPH + H(+) [RHEA:15761]
  L-homoserine + NAD(+) = L-aspartate 4-semialdehyde + NADH + H(+) [RHEA:15757]
Step 2 of 4: aspartate-semialdehyde dehydrogenase (EC 1.2.1.11). Genes: asd (FYC62_10500, A0A5C0VHS3)
  L-aspartate 4-semialdehyde + phosphate + NADP(+) = 4-phospho-L-aspartate + NADPH + H(+) [RHEA:24284]
Step 3 of 4: 4-hydroxy-tetrahydrodipicolinate synthase (EC 4.3.3.7). Genes: dapA (FYC62_00165, A0A5C0VEK3)
  L-aspartate 4-semialdehyde + pyruvate = (2S,4S)-4-hydroxy-2,3,4,5-tetrahydrodipicolinate + H2O + H(+) [RHEA:34171]
Step 4 of 4: 4-hydroxy-tetrahydrodipicolinate reductase (EC 1.17.1.8). Genes: dapB (FYC62_08850, A0A5C0VIU5)
  (S)-2,3,4,5-tetrahydrodipicolinate + NADP(+) + H2O = (2S,4S)-4-hydroxy-2,3,4,5-tetrahydrodipicolinate + NADPH + H(+) [RHEA:35331]
  (S)-2,3,4,5-tetrahydrodipicolinate + NAD(+) + H2O = (2S,4S)-4-hydroxy-2,3,4,5-tetrahydrodipicolinate + NADH + H(+) [RHEA:35323]

Sub-pathway: DL-2,6-diaminopimelate from LL-2,6-diaminopimelate
Step 1 of 1: diaminopimelate epimerase (EC 5.1.1.7). Genes: dapF (FYC62_13775, A0A5C0VLQ2)
  (2S,6S)-2,6-diaminopimelate = meso-2,6-diaminopimelate [RHEA:15393]

Sub-pathway: L-lysine from DL-2,6-diaminopimelate
Step 1 of 1: diaminopimelate decarboxylase (EC 4.1.1.20). Genes: lysA (FYC62_05525, A0A5C0VP72)
  meso-2,6-diaminopimelate + H(+) = L-lysine + CO2 [RHEA:15101]

Pathway: L-lysine biosynthesis via DAP pathway (amino-acid biosynthesis) in Pedobacter aquae.
